Pathway: Teichoic acid biosynthesis - Staphylococcus succinus
KEGG pathway ssuc00552
Organism: Staphylococcus succinus (Prokaryotes > Bacteria > Bacilli > Staphylococcus)
The steps and any description are KEGG's general ones. This genome's genes are matched to them by orthology.
Only part of this genome's gene assignments is listed here.
Class: Metabolism > Glycan biosynthesis and metabolism

Reactions:
  D-Alanine + (DAG)1 (Glc)2 (GlcNAc)1 (Gro)2 (*)1 (P)2 => (Ala)1 (DAG)1 (Glc)2 (GlcNAc)1 (Gro)2 (*)1 (P)2. ATP + D-Alanine + G13185 <=> AMP + Diphosphate + G13186 (R12812, EC 6.1.1.13). Catalysed by D-alanine--poly(phosphoribitol) ligase subunit 1: dltA (ACSSAF_09820); membrane protein involved in D-alanine export: dltB (ACSSAF_09815); D-alanine transfer protein: dltD (ACSSAF_09805); D-alanine--poly(phosphoribitol) ligase subunit 2: dltC (ACSSAF_09810).
  D-Alanine + (DAG)1 (Gal)2 (Glc)1 (Gro)2 (*)1 (P)2 => (Ala)1 (DAG)1 (Gal)2 (Glc)1 (Gro)2 (*)1 (P)2. ATP + D-Alanine + G13192 <=> AMP + Diphosphate + G13193 (R12904, EC 6.1.1.13). Catalysed by D-alanine--poly(phosphoribitol) ligase subunit 1: dltA; membrane protein involved in D-alanine export: dltB; D-alanine transfer protein: dltD; D-alanine--poly(phosphoribitol) ligase subunit 2: dltC.
  N-Acetyl-beta-D-mannosaminyl-(1->4)-N-acetyl-alpha-D-glucosaminyl-diphospho-ditrans,octacis-undecaprenol + CDP-glycerol => 4-O-[(2R)-1-Glycerophospho]-N-acetyl-beta-D-mannosaminyl-(1->4)-N-acetyl-alpha-D-glucosaminyl-diphospho-ditrans,octacis-undecaprenol. CDP-glycerol + N-Acetyl-beta-D-mannosaminyl-(1->4)-N-acetyl-alpha-D-glucosaminyl-diphospho-ditrans,octacis-undecaprenol <=> CMP + 4-O-[(2R)-1-Glycerophospho]-N-acetyl-beta-D-mannosaminyl-(1->4)-N-acetyl-alpha-D-glucosaminyl-diphospho-ditrans,octacis-undecaprenol (R12860, EC 2.7.8.44). Catalysed by teichoic acid glycerol-phosphate primase: tarB (ACSSAF_10985).
  D-Alanine + alpha-Glycosylated WTA => (Ala)1 (Glc)1 (GlcNAc)1 (Gro)2 (ManNAc)1 (*)1 (P)2 (PP-Und)1. ATP + D-Alanine + alpha-Glycosylated WTA <=> AMP + Diphosphate + G13180 (R12863, EC 6.1.1.13). Catalysed by D-alanine--poly(phosphoribitol) ligase subunit 1: dltA; membrane protein involved in D-alanine export: dltB; D-alanine transfer protein: dltD; D-alanine--poly(phosphoribitol) ligase subunit 2: dltC.
  CDP-ribitol + Und-PP-GlcNAc-ManNAc-GroP-RboP => PolyRboP-WTA. n CDP-ribitol + Und-PP-GlcNAc-ManNAc-GroP-RboP <=> n CMP + PolyRboP-WTA (R12865, EC 2.7.8.47). Catalysed by CDP-ribitol ribitolphosphotransferase / teichoic acid ribitol-phosphate polymerase: tarL (ACSSAF_01980).
  D-Alanine + beta-Glycosylated WTA => (Ala)1 (Glc)1 (GlcNAc)1 (Gro)1 (ManNAc)1 (Rib-ol)2 (*)1 (P)3 (PP-Und)1. ATP + D-Alanine + beta-Glycosylated WTA <=> AMP + Diphosphate + G13171 (R12867, EC 6.1.1.13). Catalysed by D-alanine--poly(phosphoribitol) ligase subunit 1: dltA; membrane protein involved in D-alanine export: dltB; D-alanine transfer protein: dltD; D-alanine--poly(phosphoribitol) ligase subunit 2: dltC.
  (GlcNAc)1 (Gro)2 (ManNAc)1 (P)2 (PP-Und)1 + CDP-ribitol => (GlcNAc)1 (Gro)2 (ManNAc)1 (Rib-ol)1 (*)1 (P)3 (PP-Und)1. n CDP-ribitol + G13172 <=> n CMP + G13173 (R12869, EC 2.7.8.14). Catalysed by CDP-ribitol ribitolphosphotransferase / teichoic acid ribitol-phosphate polymerase: tarL.
  D-Alanine + alpha-O-GlcNAcylated WTA => (Ala)1 (GlcNAc)2 (Gro)2 (ManNAc)1 (Rib-ol)1 (*)1 (P)3 (PP-Und)1. ATP + D-Alanine + alpha-O-GlcNAcylated WTA <=> AMP + Diphosphate + G13175 (R12871, EC 6.1.1.13). Catalysed by D-alanine--poly(phosphoribitol) ligase subunit 1: dltA; membrane protein involved in D-alanine export: dltB; D-alanine transfer protein: dltD; D-alanine--poly(phosphoribitol) ligase subunit 2: dltC.
  D-Alanine + beta-O-GlcNAcylated WTA => (Ala)1 (GlcNAc)2 (Gro)2 (ManNAc)1 (Rib-ol)1 (*)1 (P)3 (PP-Und)1. ATP + D-Alanine + beta-O-GlcNAcylated WTA <=> AMP + Diphosphate + G13177 (R12873, EC 6.1.1.13). Catalysed by D-alanine--poly(phosphoribitol) ligase subunit 1: dltA; membrane protein involved in D-alanine export: dltB; D-alanine transfer protein: dltD; D-alanine--poly(phosphoribitol) ligase subunit 2: dltC.
  D-Alanine + (GlcNAc)2 (Gro)2 (ManNAc)1 (Rib-ol)1 (*)1 (P)3 (PP-Und)1 => (Ala)1 (GlcNAc)2 (Gro)2 (ManNAc)1 (Rib-ol)1 (*)1 (P)3 (PP-Und)1. ATP + D-Alanine + G13178 <=> AMP + Diphosphate + G13179 (R12875, EC 6.1.1.13). Catalysed by D-alanine--poly(phosphoribitol) ligase subunit 1: dltA; membrane protein involved in D-alanine export: dltB; D-alanine transfer protein: dltD; D-alanine--poly(phosphoribitol) ligase subunit 2: dltC.
  Phosphatidylglycerol + Glc2-DAG => GroP-Glc2DAG. Phosphatidylglycerol + Glc2-DAG <=> 1,2-Diacyl-sn-glycerol + GroP-Glc2DAG (R12900, EC 2.7.8.20). Catalysed by lipoteichoic acid synthase: ltaS (ACSSAF_10605).
  Phosphatidylglycerol + GroP-Glc2DAG => Polyglycerolphosphate lipoteichoic acid. n Phosphatidylglycerol + GroP-Glc2DAG <=> n 1,2-Diacyl-sn-glycerol + Polyglycerolphosphate lipoteichoic acid (R12901). Catalysed by lipoteichoic acid synthase: ltaS.
  Phosphatidylglycerol + GroP-Gal-Glc-DAG => Polyglycerolphosphate lipoteichoic acid. n Phosphatidylglycerol + GroP-Gal-Glc-DAG <=> n 1,2-Diacyl-sn-glycerol + Polyglycerolphosphate lipoteichoic acid (R12813). Catalysed by lipoteichoic acid synthase: ltaS.

Other genes on the map:
  ACSSAF_07780: LCP family protein [K01005; EC 2.7.8.-]
